Isoleucine, leucine, valine biosynthesis in Cutibacterium acnes KPA171202

Genome GCF_000008345.1 (Actinomycetota); 7 of 11 orthologous groups present.

- IlvB, Acetolactate synthase large subunit (COG0028; EC 2.2.1.6): PPA_RS07425 (WP_002519311.1, 597 aa)
- IlvC, Ketol-acid reductoisomerase (COG0059; EC 1.1.1.86): PPA_RS06935 (WP_002516503.1, 342 aa)
- LeuA, Isopropylmalate synthase (COG0119; EC 2.3.3.13): PPA_RS04750 (WP_023031506.1, 581 aa)
- LeuC, 3-isopropylmalate dehydratase large subunit (COG0065; EC 4.2.1.33): PPA_RS14235 (WP_002519402.1, 59 aa)
- LeuD, 3-isopropylmalate dehydratase small subunit (COG0066; EC 4.2.1.33): PPA_RS14225 (WP_002519403.1, 131 aa)
- IlvE, Branched-chain amino acid aminotransferase (COG0115; EC 2.6.1.42): PPA_RS06915 (WP_002531312.1, 363 aa), PPA_RS11430 (WP_011184019.1, 290 aa)
- AspB, Alanine aminotransferase (COG0436; EC 2.6.1.2): PPA_RS03230 (WP_002518122.1, 367 aa)
Not found in this genome: IlvA (COG1171), IlvH (COG0440), IlvD (COG0129), TyrB (COG1448)
